AGORA2 Sphingobium amiense NBRC 102518: Galactose metabolism
Organism: Sphingobium amiense NBRC 102518
5 reactions and 5 genes.

1. 2-dehydro-3-deoxygalactonokinase, EC 2.7.1.58
   2-Dehydro-3-deoxy-D-galactonate + ATP → 2-Dehydro-3-deoxy-D-galactonate 6-phosphate + ADP + H+  (cytosol)
   Genes: SAM01S_RS11505
   MetaNetX MNXR33792

2. 2-dehydro-3-deoxy-6-phosphogalactonate aldolase, EC 4.1.2.21
   2-Dehydro-3-deoxy-D-galactonate 6-phosphate ⇌ Glyceraldehyde 3-phosphate + Pyruvate  (cytosol)
   Genes: SAM01S_RS11510
   MetaNetX MNXR55208

3. UTP-Glucose-1-Phosphate Uridylyltransferase, EC 2.7.7.9
   D-Glucose 1-phosphate + H+ + UTP ⇌ Diphosphate + UDPglucose  (cytosol)
   Genes: SAM01S_RS08330
   MetaNetX MNXR69105

4. UDPglucose 4-Epimerase, EC 5.1.3.2
   UDPglucose ⇌ UDP-D-galactose(2-)  (cytosol)
   Genes: SAM01S_RS05745
   KEGG R00291; MetaNetX MNXR105057

5. b-galactosidase, EC 3.2.1.23
   H2O + Lactose → D-Galactose + D-glucose  (cytosol)
   Genes: SAM01S_RS10700
   MetaNetX MNXR93705